One subsystem of iYali4 (Yarrowia_lipolytica_W29-GEM), a genome-scale metabolic model of Yarrowia lipolytica CLIB122: 4 reactions.

reaction | equation | compartment | EC | gene rule | PMID
phosphatidate transport, ER membrane-mitochondrial membrane | phosphatidate [endoplasmic reticulum membrane] <=> phosphatidate [mitochondrial membrane] | several | - | - | -
phosphatidyl-L-serine transport, ER membrane-mitochondrial membrane | phosphatidyl-L-serine [endoplasmic reticulum membrane] <=> phosphatidyl-L-serine [mitochondrial membrane] | several | - | - | -
phosphatidylethanolamine transport, mitochondrial membrane-ER membrane | phosphatidylethanolamine [mitochondrial membrane] <=> phosphatidylethanolamine [endoplasmic reticulum membrane] | several | - | - | -
phosphatidylcholine transport, ER membrane-mitochondrial membrane | phosphatidylcholine [endoplasmic reticulum membrane] <=> phosphatidylcholine [mitochondrial membrane] | several | - | - | -

Subsystem: Transport, ER membrane to mitochondrial membrane